Nitrogen metabolism in Pseudomonas psychrotolerans PRS08 11306
Subsystem of EMBL GEMs Pseudomonas psychrotolerans PRS08 11306, a genome-scale metabolic model of Pseudomonas psychrotolerans PRS08 11306. It holds 8 reactions and 9 genes.
The model file names no subsystems; reactions are grouped by the subsystem or pathway that their identifiers have in BiGG, VMH, KEGG or MetaCyc, so a group may be only a fragment of its pathway.

1. Allantoinase, EC 3.5.2.5
   Allantoin + H2O -> Allantoate + H+  (cytosol)
   Genes: WP_074528040.1 or WP_074529341.1

2. Cyanate aminohydrolase, EC 4.2.1.104
   Cyanate + 3 H+ + Bicarbonate -> 2 CO2 + Ammonium  (cytosol)
   Genes: WP_058762929.1

3. GLYCL 2, EC 2.1.2.10
   CO2 + 5,10-Methylenetetrahydrofolate + NADH + Ammonium -> Glycine + NAD+ + 5,6,7,8-Tetrahydrofolate  (cytosol)
   Genes: WP_058782313.1

4. Carboxylic acid dissociation
   CO2 + H2O <-> Carbonic acid  (cytosol)
   Genes: WP_058760413.1 or WP_058772326.1

5. Nitric oxide dioxygenase, EC 1.14.12.17
   NADH + 2 Nitric oxide + 2 O2 -> H+ + NAD+ + 2 Nitrate  (cytosol)
   Genes: WP_058767022.1

6. Ferredoxin-nitrate reductase, EC 1.7.7.2
   2 H+ + Nitrate + 2 Reduced ferredoxin -> H2O + Nitrite + 2 Oxidized ferredoxin  (cytosol)
   Genes: WP_074529513.1

7. Nitric oxide dioxygenase, EC 1.14.12.17
   NADPH + 2 Nitric oxide + 2 O2 -> H+ + NADP+ + 2 Nitrate  (cytosol)
   Genes: WP_058767022.1

8. Ureidoglycolate hydrolase, EC 3.5.3.19
   2 H+ + H2O + (-)-Ureidoglycolate -> CO2 + Glyoxylate + 2 Ammonium  (cytosol)
   Genes: WP_058788224.1